One subsystem of EMBL GEMs Lactobacillus pantheris DSM 15945 JCM 12539 NBRC 106106, a genome-scale metabolic model of Lactobacillus pantheris DSM 15945 JCM 12539 NBRC 106106: 9 reactions and 7 genes.
The model file names no subsystems; reactions are grouped by the subsystem or pathway that their identifiers have in BiGG, VMH, KEGG or MetaCyc, so a group may be only a fragment of its pathway.

1. Alanyl aminopeptidase (cys-gly), EC 3.4.13.18
   Cys-Gly + H2O → L-Cysteine + Glycine  (cytosol)
   Genes: WP_054648830.1

2. Cysteine Desulfhydrase, EC 4.4.1.8
   L-Cysteine + H2O → Hydrogen sulfide + Ammonium + Pyruvate  (cytosol)
   Genes: WP_082405344.1

3. Cysteine desulfurase
   L-Cysteine → L-Alanine + Sulfur  (cytosol)
   Genes: WP_054648881.1

4. Sulfate adenyltransferase, EC 2.7.7.4
   ATP + GTP + H2O + Sulfate → Adenosine 5'-phosphosulfate + GDP + Phosphate + Diphosphate  (cytosol)
   Genes: WP_054650933.1

5. Adenylyl-sulfate kinase, EC 2.7.1.25
   Adenosine 5'-phosphosulfate + ATP → ADP + H+ + 3'-Phosphoadenylyl sulfate  (cytosol)
   Genes: WP_054650367.1

6. Phosphoadenylyl-sulfate reductase (thioredoxin), EC 1.8.4.8
   3'-Phosphoadenylyl sulfate + Reduced thioredoxin → 2 H+ + Adenosine 3',5'-bisphosphate + Sulfite + Oxidized thioredoxin  (cytosol)
   Genes: WP_054650953.1

7. 3',5'-bisphosphate nucleotidase, EC 3.1.3.7
   H2O + Adenosine 3',5'-bisphosphate → AMP + Phosphate  (cytosol)

8. Serine O-acetyltransferase, EC 2.3.1.30
   Acetyl-CoA + L-Serine ⇌ O-Acetyl-L-serine + CoA  (cytosol)

9. O-acetyl-L-serine sulfhydrylase, EC 2.5.1.47
   O-Acetyl-L-serine + Thiosulfate → Acetate + S-Sulfo-L-cysteine  (cytosol)
   Genes: WP_054649479.1

Genes: WP_054650367.1, WP_054648830.1, WP_082405344.1, WP_054648881.1, WP_054650953.1, WP_054650933.1, WP_054649479.1

Subsystem: Cysteine Metabolism